# Staphylococcus sp. SM3655

Carbohydrate-active enzymes of this genome, by CAZy family (locus or protein name [GenBank protein]).
Taxonomy ID: 2807625
Lineage: cellular organisms; Bacteria; Bacillati; Bacillota; Bacilli; Caryophanales; Staphylococcaceae; Staphylococcus; unclassified Staphylococcus
Glycoside Hydrolases (GH) in 14 proteins; GlycosylTransferases (GT) in 21 proteins; Polysaccharide Lyases (PL) in 2 proteins; Carbohydrate Esterases (CE) in 2 proteins; Carbohydrate-Binding Modules (CBM) in 5 proteins

GH1 (2): JQN76_06410 (LacG) [QRX77935.1]; JQN76_02215 [QRX77164.1]
GH13 (2): JQN76_01185 (TreC) [QRX76979.1]; JQN76_11305 [QRX76298.1]
GH32 (1): JQN76_00170 [QRX76815.1]
GH73 (4): JQN76_05840 [QRX77825.1]; JQN76_12640 [QRX76553.1]; JQN76_08855 [QRX75833.1]; JQN76_04085 [QRX77498.1]
GH170 (1): JQN76_02605 [QRX77239.1]
GHnc (4): JQN76_13790 [QRX76729.1]; JQN76_00490 (SceD) [QRX76871.1]; JQN76_04510 (IsaA) [QRX77577.1]; JQN76_03055 [QRX77320.1]
GT2 (5): JQN76_07530 (CsbB) [QRX75583.1]; JQN76_03975 (PgaC) [QRX77479.1]; JQN76_04540 (CrtQ) [QRX77582.1]; JQN76_02255 (TarS) [QRX77172.1]; JQN76_07210 [QRX75523.1]
GT4 (7): JQN76_06790 [QRX78004.1]; JQN76_08765 (fragment) [QRX75815.1]; JQN76_04065 (GtfA) [QRX77494.1]; JQN76_06795 [QRX78005.1]; JQN76_02905 [QRX77293.1]; JQN76_02770 [QRX77267.1]; JQN76_11055 (BshA) [QRX76250.1]
GT8 (1): JQN76_04070 (GtfB) [QRX77495.1]
GT26 (1): JQN76_07190 [QRX75519.1]
GT28 (2): JQN76_10850 [QRX76210.1]; JQN76_08655 [QRX75797.1]
GT51 (3): JQN76_13355 (SgtB) [QRX76650.1]; JQN76_11015 [QRX76242.1]; JQN76_12405 [QRX76508.1]
GT119 (2): JQN76_09165 (FtsW) [QRX75894.1]; JQN76_00435 [QRX76860.1]
PL8 (2): JQN76_12795 [QRX76581.1]; JQN76_06330 [QRX77920.1]
CE4 (1): JQN76_03965 (IcaB) [QRX77477.1]
CE9 (1): JQN76_07515 (NagA) [QRX75580.1]
CBM50 (3): JQN76_11165 (EbpS) [QRX76272.1]; JQN76_07805 [QRX75636.1]; JQN76_03005 (SpA) [QRX77312.1]
CBM50+CBM50 (1): JQN76_07330 [QRX75546.1]
CBM50+CBM50+CBM50 (1): JQN76_01240 (AaA) [QRX76989.1]